L-homocysteine biosynthesis in Paraburkholderia antibiotica

Class: Amino-acid biosynthesis. Proteins placed by automatic annotation (unreviewed entries).

Sub-pathway: L-homocysteine from S-adenosyl-L-homocysteine
Step 1 of 1: adenosylhomocysteinase (EC 3.13.2.1). Genes: ahcY (HHL14_14410, A0A7X9X5T0)
  S-adenosyl-L-homocysteine + H2O = L-homocysteine + adenosine [RHEA:21708]
